A KEGG organism pathway
Organism: Imperialibacter roseus (Prokaryotes > Bacteria > Bacteroidota > Imperialibacter)
The steps and any description are KEGG's general ones. This genome's genes are matched to them by orthology.
Only part of this genome's gene assignments is listed here.

## Reactions
  7-Methyl-3-oxo-6-octenoyl-CoA => 5-Methylhex-4-enoyl-CoA. 7-Methyl-3-oxo-6-octenoyl-CoA + CoA <=> 5-Methylhex-4-enoyl-CoA + Acetyl-CoA (R08091, EC 2.3.1.16). Catalysed by acetyl-CoA acyltransferase: RT717_24270.
  5-Methyl-3-oxo-4-hexenoyl-CoA => 3-Methylcrotonyl-CoA. 5-Methyl-3-oxo-4-hexenoyl-CoA + CoA <=> 3-Methylcrotonyl-CoA + Acetyl-CoA (R08095, EC 2.3.1.16). Catalysed by acetyl-CoA acyltransferase: RT717_24270.

The pathway described above: Pinene, camphor and geraniol degradation - Imperialibacter roseus
KEGG pathway iro00907
Class: Metabolism > Metabolism of terpenoids and polyketides
